FMN biosynthesis in Metschnikowia bicuspidata

Class: Cofactor biosynthesis. Proteins placed by automatic annotation (unreviewed entries).

Other members. Genes: METBISCDRAFT_26342 (A0A4P9ZHB0)
